Organism: Clostridium scatologenes. Proteins placed by automatic annotation (unreviewed entries).

Sub-pathway: CTP from cytidine
Step 1 of 3: uridine/cytidine kinase (EC 2.7.1.48). Genes: udk (CSCA_2875, A0A0E3M8M9)
  uridine + ATP = UMP + ADP + H(+) [RHEA:16825]
  cytidine + ATP = CMP + ADP + H(+) [RHEA:24674]

Pathway: CTP biosynthesis via salvage pathway (pyrimidine metabolism) in Clostridium scatologenes.
